Clusters of the STRING functional association network
Organism: Malus domestica

Mixed, incl. Regulation of stomatal complex development, and Negative regulation of cell division: DVH24_028045, DVH24_031268, DVH24_028509, DVH24_032179, DVH24_037827, DVH24_000717
EPIDERMAL PATTERNING FACTOR-like protein: DVH24_031285, DVH24_029156, DVH24_039264, DVH24_001705, DVH24_033892
Mixed, incl. U4 snRNA binding, and Prp31 C-terminal: DVH24_030663, DVH24_019662, DVH24_024049, DVH24_024894, DVH24_026189
Cortical endoplasmic reticulum, and Response to freezing: DVH24_019612, DVH24_039860, DVH24_008445, DVH24_035888, MYB23
Mixed, incl. VWA / Hh  protein intein-like, and DUF3741-associated sequence motif: DVH24_018721, DVH24_029624, DVH24_002002, DVH24_040582, DVH24_036407, DVH24_041634, DVH24_000345, DVH24_033156, DVH24_021078, DVH24_023941, DVH24_011405, DVH24_038470, DVH24_038880, DVH24_018378, DVH24_006240, DVH24_017777
Mixed, incl. VWA / Hh  protein intein-like, and Protein egg apparatus-1: DVH24_018721, DVH24_040582, DVH24_000345, DVH24_033156, DVH24_021078, DVH24_023941, DVH24_011405, DVH24_038880, DVH24_006240, DVH24_017777
Mixed, incl. Protein egg apparatus-1, and Cell wall beta-glucan biosynthetic process: DVH24_018721, DVH24_040582, DVH24_033156, DVH24_011405, DVH24_017777
Mixed, incl. Casparian strip, and Casparian strip membrane protein/CASP-like protein: DVH24_037088, DVH24_007198, DVH24_037319, DVH24_012030, DVH24_013006, DVH24_029541, DVH24_039387, DVH24_029693, DVH24_042669, DVH24_019235, DVH24_039780, DVH24_040683, DVH24_034879, DVH24_004515, DVH24_005898, DVH24_032768, DVH24_022021, DVH24_009486, DVH24_042286, DVH24_042414, DVH24_032473, DVH24_020111, DVH24_020976, DVH24_024076, DVH24_021419, DVH24_010988, DVH24_039114, DVH24_023114, DVH24_023341, DVH24_023161
Mixed, incl. Casparian strip, and Casparian strip membrane protein/CASP-like protein: DVH24_037088, DVH24_007198, DVH24_037319, DVH24_013006, DVH24_029541, DVH24_029693, DVH24_042669, DVH24_019235, DVH24_039780, DVH24_040683, DVH24_034879, DVH24_032768, DVH24_022021, DVH24_009486, DVH24_042286, DVH24_042414, DVH24_020111, DVH24_020976, DVH24_024076, DVH24_021419, DVH24_010988, DVH24_039114, DVH24_023114, DVH24_023341, DVH24_023161
Mixed, incl. Casparian strip, and Casparian strip membrane protein/CASP-like protein: DVH24_037088, DVH24_007198, DVH24_037319, DVH24_013006, DVH24_029693, DVH24_019235, DVH24_040683, DVH24_034879, DVH24_032768, DVH24_022021, DVH24_009486, DVH24_042286, DVH24_042414, DVH24_020111, DVH24_024076, DVH24_021419, DVH24_010988, DVH24_039114, DVH24_023114, DVH24_023161
Casparian strip, and Dirigent-like protein: DVH24_029693, DVH24_032768, DVH24_022021, DVH24_009486, DVH24_042414, DVH24_024076, DVH24_021419, DVH24_010988, DVH24_039114, DVH24_023161
Cell junction assembly, and Dirigent-like protein: DVH24_029693, DVH24_032768, DVH24_009486, DVH24_039114, DVH24_023161
Cell junction assembly, and Casparian strip membrane protein: DVH24_007198, DVH24_040683, DVH24_034879, DVH24_042286, DVH24_023114
Mixed, incl. U5 snRNA binding, and Spliceosome conformational change to release U4 (or U4atac) and U1 (or U11): DVH24_007712, DVH24_007066, DVH24_031004, DVH24_031034, DVH24_015591, DVH24_018812, DVH24_029055, DVH24_039725, DVH24_039874, DVH24_040199, DVH24_022257, DVH24_005599, DVH24_036896, DVH24_009367, DVH24_032006, DVH24_032007, DVH24_032286, DVH24_032285, DVH24_032493, DVH24_000110, DVH24_032492, DVH24_015845, DVH24_008436, DVH24_037906, DVH24_030338, DVH24_030643, DVH24_017662, DVH24_023132
Mixed, incl. U5 snRNA binding, and Brr2, N-terminal helicase PWI domain: DVH24_007712, DVH24_007066, DVH24_031004, DVH24_031034, DVH24_015591, DVH24_029055, DVH24_039725, DVH24_039874, DVH24_040199, DVH24_022257, DVH24_005599, DVH24_036896, DVH24_032007, DVH24_032286, DVH24_032285, DVH24_032493, DVH24_032492, DVH24_008436, DVH24_037906, DVH24_030338, DVH24_017662, DVH24_023132
Mixed, incl. Jacalin-like lectin domain, and LysM domain superfamily: DVH24_031026, DVH24_012941, DVH24_012407, DVH24_019149, DVH24_019151, DVH24_004599, DVH24_035125, DVH24_006186, DVH24_009377, DVH24_028609, DVH24_017257, DVH24_000322, DVH24_020173, DVH24_020681, DVH24_020623, DVH24_024669, DVH24_024667, DVH24_022606, DVH24_022597
Mixed, incl. Jacalin-like lectin domain, and LysM domain superfamily: DVH24_012941, DVH24_019149, DVH24_019151, DVH24_004599, DVH24_006186, DVH24_017257, DVH24_000322, DVH24_020173, DVH24_020623, DVH24_024669, DVH24_024667, DVH24_022606, DVH24_022597
Mixed, incl. Jacalin-like lectin domain, and Legume lectin, beta chain, Mn/Ca-binding site: DVH24_012941, DVH24_019149, DVH24_019151, DVH24_004599, DVH24_006186, DVH24_017257, DVH24_000322
U5 snRNA binding, and Dim1 family: DVH24_007712, DVH24_007066, DVH24_029055, DVH24_040199, DVH24_036896, DVH24_032286, DVH24_032285, DVH24_008436, DVH24_017662, DVH24_023132
Mixed, incl. Cyclin, N-terminal domain, and VIT family: DVH24_012407, DVH24_035125, DVH24_009377, DVH24_028609, DVH24_020681
Mixed, incl. Sphingoid catabolic process, and Transcription factor VOZ1/VOZ2: DVH24_027539, DVH24_031072, DVH24_027848, DVH24_007200, DVH24_037021, DVH24_025523, DVH24_012634, DVH24_029447, DVH24_039429, DVH24_019580, DVH24_023779, DVH24_040681, DVH24_041401, DVH24_040640, DVH24_005017, DVH24_002444, DVH24_014354, DVH24_017283, DVH24_022143, DVH24_028496, DVH24_017258, DVH24_021795, DVH24_000389, DVH24_028742, DVH24_028741, DVH24_031990, DVH24_032680, DVH24_035165, DVH24_020434, DVH24_020444, DVH24_016210, DVH24_010711, DVH24_010712, DVH24_011470, DVH24_011138, DVH24_010706, DVH24_003156, DVH24_003993, DVH24_003181, DVH24_018119, DVH24_017556, DVH24_006522
Sphingoid catabolic process, and Transcription factor VOZ1/VOZ2: DVH24_027539, DVH24_031072, DVH24_007200, DVH24_025523, DVH24_039429, DVH24_019580, DVH24_023779, DVH24_040681, DVH24_041401, DVH24_005017, DVH24_014354, DVH24_017283, DVH24_017258, DVH24_021795, DVH24_000389, DVH24_028742, DVH24_028741, DVH24_035165, DVH24_010711, DVH24_010712, DVH24_011470, DVH24_010706, DVH24_003181
Sphingoid catabolic process, and Ribosomal protein S21e, conserved site: DVH24_007200, DVH24_025523, DVH24_019580, DVH24_023779, DVH24_040681, DVH24_041401, DVH24_005017, DVH24_021795, DVH24_010711, DVH24_010712, DVH24_010706
Mixed, incl. Sphingoid catabolic process, and Ribosomal protein S21e, conserved site: DVH24_025523, DVH24_019580, DVH24_023779, DVH24_041401, DVH24_005017, DVH24_021795
Transcription factor VOZ1/VOZ2, and NUDIX hydrolase: DVH24_027539, DVH24_031072, DVH24_039429, DVH24_014354, DVH24_017283, DVH24_017258, DVH24_000389, DVH24_035165, DVH24_011470, DVH24_003181
Snu114, GTP-binding domain, and Regulation of miRNA metabolic process: DVH24_007712, DVH24_029055, DVH24_008436, DVH24_017662, DVH24_023132
NUDIX hydrolase, and Plant-type secondary cell wall biogenesis: DVH24_027539, DVH24_014354, DVH24_017258, DVH24_000389, DVH24_003181
Mixed, incl. Domain of unknown function DUF4408, and Zinc finger, RING-type, eukaryotic: DVH24_027848, DVH24_037021, DVH24_012634, DVH24_029447, DVH24_040640, DVH24_002444, DVH24_022143, DVH24_028496, DVH24_031990, DVH24_032680, DVH24_020434, DVH24_020444, DVH24_016210, DVH24_011138, DVH24_003993, DVH24_018119, DVH24_017556, DVH24_006522
Mixed, incl. Phenylacetic acid degradation-related domain, and Domain of unknown function DUF4408: DVH24_027848, DVH24_012634, DVH24_029447, DVH24_022143, DVH24_028496, DVH24_032680, DVH24_020434, DVH24_020444, DVH24_011138, DVH24_018119, DVH24_017556
Mixed, incl. Phenylacetic acid degradation-related domain, and Fimbrin/Plastin: DVH24_012634, DVH24_028496, DVH24_020434, DVH24_020444, DVH24_011138, DVH24_017556
Transcription factor IBH1-like, bHLH domain, and Phenylacetic acid degradation-related domain: DVH24_027848, DVH24_029447, DVH24_022143, DVH24_032680, DVH24_018119
Zinc finger, RING-type, eukaryotic, and E3 ubiquitin-protein ligase RNF5/RNF185-like: DVH24_037021, DVH24_040640, DVH24_002444, DVH24_031990, DVH24_016210, DVH24_006522
Mixed, incl. Major facilitator superfamily, and 5 nucleotidase family: DVH24_015690, DVH24_025170, DVH24_012892, DVH24_025253, DVH24_015455, DVH24_016530, DVH24_025608, DVH24_029153, DVH24_029056, DVH24_029913, DVH24_039997, DVH24_041195, DVH24_041485, DVH24_004469, DVH24_041110, DVH24_042025, DVH24_002513, DVH24_040161, DVH24_022065, DVH24_037559, DVH24_000575, DVH24_037687, DVH24_032627, DVH24_020071, DVH24_020230, DVH24_042510, DVH24_015826, DVH24_020574, DVH24_025003, DVH24_013788, DVH24_024958, DVH24_008313, DVH24_008311, DVH24_010032, DVH24_037738, DVH24_037966, DVH24_001120, DVH24_001119, DVH24_026814, DVH24_003765, DVH24_017663, DVH24_026425, DVH24_006350, DVH24_017774, DVH24_014534, DVH24_022372, DVH24_022330, DVH24_033937, DVH24_014641, DVH24_022329
Mixed, incl. Protein spinster-like, and 5 nucleotidase family: DVH24_015690, DVH24_025170, DVH24_012892, DVH24_025253, DVH24_015455, DVH24_016530, DVH24_025608, DVH24_029153, DVH24_029913, DVH24_039997, DVH24_041195, DVH24_041485, DVH24_004469, DVH24_041110, DVH24_002513, DVH24_040161, DVH24_037559, DVH24_000575, DVH24_032627, DVH24_020071, DVH24_020230, DVH24_042510, DVH24_015826, DVH24_025003, DVH24_013788, DVH24_024958, DVH24_008313, DVH24_008311, DVH24_010032, DVH24_037738, DVH24_037966, DVH24_026814, DVH24_003765, DVH24_026425, DVH24_006350, DVH24_017774, DVH24_014534, DVH24_022372, DVH24_022330, DVH24_033937, DVH24_014641, DVH24_022329
Mixed, incl. Protein spinster-like, and Ion channel regulatory protein UNC-93: DVH24_015690, DVH24_025170, DVH24_016530, DVH24_025608, DVH24_029913, DVH24_039997, DVH24_041485, DVH24_004469, DVH24_041110, DVH24_002513, DVH24_040161, DVH24_000575, DVH24_032627, DVH24_020071, DVH24_042510, DVH24_015826, DVH24_025003, DVH24_013788, DVH24_024958, DVH24_008313, DVH24_008311, DVH24_010032, DVH24_037738, DVH24_037966, DVH24_026814, DVH24_003765, DVH24_026425, DVH24_006350, DVH24_014534, DVH24_022372, DVH24_022330, DVH24_033937, DVH24_014641, DVH24_022329
Mixed, incl. Protein spinster-like, and Ion channel regulatory protein UNC-93: DVH24_015690, DVH24_025608, DVH24_039997, DVH24_041485, DVH24_004469, DVH24_002513, DVH24_040161, DVH24_000575, DVH24_032627, DVH24_020071, DVH24_042510, DVH24_015826, DVH24_025003, DVH24_013788, DVH24_024958, DVH24_008313, DVH24_008311, DVH24_010032, DVH24_037738, DVH24_037966, DVH24_026814, DVH24_006350, DVH24_014534, DVH24_022372, DVH24_022330, DVH24_033937, DVH24_022329
Mixed, incl. Ion channel regulatory protein UNC-93, and Tetracycline resistance protein TetA/multidrug resistance protein MdtG: DVH24_004469, DVH24_002513, DVH24_040161, DVH24_000575, DVH24_020071, DVH24_042510, DVH24_015826, DVH24_025003, DVH24_010032, DVH24_037738, DVH24_037966, DVH24_026814, DVH24_006350, DVH24_022330, DVH24_033937, DVH24_022329
Ion channel regulatory protein UNC-93, and Tetracycline resistance protein TetA/multidrug resistance protein MdtG: DVH24_004469, DVH24_000575, DVH24_020071, DVH24_015826, DVH24_025003, DVH24_010032, DVH24_037738, DVH24_026814, DVH24_006350, DVH24_022330, DVH24_022329
Ion channel regulatory protein UNC-93, and Tetracycline resistance protein TetA/multidrug resistance protein MdtG: DVH24_000575, DVH24_015826, DVH24_025003, DVH24_037738, DVH24_026814, DVH24_022329
Molybdate ion transport, and Metal-dependent protein hydrolase: DVH24_025608, DVH24_039997, DVH24_041485, DVH24_024958, DVH24_008311, DVH24_022372
